Nucleotide Salvage Pathway in Octadecabacter temperatus SB1
Subsystem of EMBL GEMs Octadecabacter temperatus SB1, a genome-scale metabolic model of Octadecabacter temperatus SB1. It holds 91 reactions and 49 genes.
The model file names no subsystems; reactions are grouped by the subsystem or pathway that their identifiers have in BiGG, VMH, KEGG or MetaCyc, so a group may be only a fragment of its pathway.

1. Adenylate kinase, EC 2.7.4.3
   AMP + ATP ⇌ 2 ADP  (cytosol)
   Genes: WP_049836000.1

2. Adentylate kinase (GTP), EC 2.7.4.4
   AMP + GTP ⇌ ADP + GDP  (cytosol)
   Genes: WP_049836000.1

3. Adenylate cyclase, EC 4.6.1.1
   ATP → CAMP + Diphosphate  (cytosol)

4. 3',5'-cyclic-nucleotide phosphodiesterase, EC 3.1.4.53
   CAMP + H2O → AMP + H+  (cytosol)
   Genes: WP_082166419.1

5. AMP nucleosidase, EC 3.2.2.4
   AMP + H2O → Adenine + Alpha-D-Ribose 5-phosphate  (cytosol)
   Genes: WP_049835798.1

6. Adenine deaminase, EC 3.5.4.2
   Adenine + H+ + H2O → Hypoxanthine + Ammonium  (cytosol)
   Genes: WP_049834919.1

7. Hypoxanthine dehydrogenase, EC 1.17.1.4
   H2O + Hypoxanthine + NAD+ → H+ + NADH + Xanthine  (cytosol)
   Genes: WP_049834185.1 or (WP_049833531.1 and WP_049833532.1)

8. Purine-nucleoside phosphorylase (Xanthosine), EC 2.4.2.1
   Phosphate + Xanthosine ⇌ Alpha-D-Ribose 1-phosphate + Xanthine  (cytosol)
   Genes: WP_049833478.1 or WP_049833486.1

9. Purine-nucleoside phosphorylase (Adenosine), EC 2.4.2.1
   Adenosine + Phosphate ⇌ Adenine + Alpha-D-Ribose 1-phosphate  (cytosol)
   Genes: WP_049833478.1 or WP_049833486.1

10. Adenine phosphoribosyltransferase, EC 2.4.2.8
   Adenine + 5-Phospho-alpha-D-ribose 1-diphosphate → AMP + Diphosphate  (cytosol)
   Genes: WP_049833735.1

11. Purine-nucleoside phosphorylase (Deoxyadenosine), EC 2.4.2.1
   Deoxyadenosine + Phosphate ⇌ 2-Deoxy-D-ribose 1-phosphate + Adenine  (cytosol)
   Genes: WP_049833478.1 or WP_049833486.1

12. Deoxyuridine phosphorylase, EC 2.4.2.4
   Deoxyuridine + Phosphate ⇌ 2-Deoxy-D-ribose 1-phosphate + Uracil  (cytosol)
   Genes: WP_049833486.1 or WP_049835104.1

13. Purine-nucleoside phosphorylase (Deoxyguanosine), EC 2.4.2.4
   Deoxyguanosine + Phosphate ⇌ 2-Deoxy-D-ribose 1-phosphate + Guanine  (cytosol)
   Genes: WP_049833478.1 or WP_049833486.1

14. Purine-nucleoside phosphorylase (Deoxyinosine), EC 2.4.2.4
   Deoxyinosine + Phosphate ⇌ 2-Deoxy-D-ribose 1-phosphate + Hypoxanthine  (cytosol)
   Genes: WP_049833478.1 or WP_049833486.1

15. Thymidine phosphorylase, EC 2.4.2.4
   Phosphate + Thymidine ⇌ 2-Deoxy-D-ribose 1-phosphate + Thymine  (cytosol)
   Genes: WP_049835104.1

16. Hypoxanthine phosphoribosyltransferase (Hypoxanthine), EC 2.4.2.8
   Hypoxanthine + 5-Phospho-alpha-D-ribose 1-diphosphate → IMP + Diphosphate  (cytosol)
   Genes: WP_049834309.1 or WP_049834512.1

17. 5'-nucleotidase (IMP), EC 3.1.3.5
   H2O + IMP → Inosine + Phosphate  (cytosol)
   Genes: WP_049834867.1

18. Inosine hydrolase, EC 3.2.2.8
   H2O + Inosine → Hypoxanthine + D-Ribose  (cytosol)
   Genes: WP_049834763.1

19. Purine-nucleoside phosphorylase (Inosine), EC 2.4.2.15
   Inosine + Phosphate ⇌ Hypoxanthine + Alpha-D-Ribose 1-phosphate  (cytosol)
   Genes: WP_049833478.1 or WP_049833486.1

20. Purine-nucleoside phosphorylase (Guanosine), EC 2.4.2.15
   Guanosine + Phosphate ⇌ Guanine + Alpha-D-Ribose 1-phosphate  (cytosol)
   Genes: WP_049833478.1 or WP_049833486.1

21. Guanine deaminase, EC 3.5.4.3
   Guanine + H+ + H2O → Ammonium + Xanthine  (cytosol)
   Genes: WP_049833852.1

22. Xanthine dehydrogenase, EC 1.17.1.4
   H2O + NAD+ + Xanthine → H+ + NADH + Urate  (cytosol)
   Genes: WP_049834185.1 or (WP_049833531.1 and WP_049833532.1)

23. Xanthine phosphoribosyltransferase, EC 2.4.2.8
   5-Phospho-alpha-D-ribose 1-diphosphate + Xanthine → Diphosphate + Xanthosine 5'-phosphate  (cytosol)
   Genes: WP_049834512.1

24. 5'-nucleotidase (XMP), EC 3.1.3.5
   H2O + Xanthosine 5'-phosphate → Phosphate + Xanthosine  (cytosol)
   Genes: WP_049834867.1 or WP_049835075.1

25. Xanthosine hydrolase, EC 3.2.2.1
   H2O + Xanthosine → D-Ribose + Xanthine  (cytosol)
   Genes: WP_049834763.1

26. Guanine phosphoribosyltransferase, EC 2.4.2.8
   Guanine + 5-Phospho-alpha-D-ribose 1-diphosphate → GMP + Diphosphate  (cytosol)
   Genes: WP_049833735.1 or WP_049834309.1 or WP_049834512.1

27. Guanylate kinase (GMP:ATP), EC 2.7.4.8
   ATP + GMP ⇌ ADP + GDP  (cytosol)
   Genes: WP_049834333.1

28. 5'-nucleotidase (GMP), EC 3.1.3.5
   GMP + H2O → Guanosine + Phosphate  (cytosol)
   Genes: WP_049834867.1 or WP_049835075.1

29. Uracil phosphoribosyltransferase, EC 2.4.2.9
   5-Phospho-alpha-D-ribose 1-diphosphate + Uracil → Diphosphate + UMP  (cytosol)
   Genes: WP_049835101.1

30. 5'-nucleotidase (UMP), EC 3.1.3.5
   H2O + UMP → Phosphate + Uridine  (cytosol)
   Genes: WP_049834867.1 or WP_049835075.1 or WP_049835557.1

31. UMP kinase, EC 2.7.4.4
   ATP + UMP ⇌ ADP + UDP  (cytosol)
   Genes: WP_049834275.1 or WP_049835240.1

32. ATP amine hydrolysis (spontaneous), EC 3.5.4.18
   ATP + H+ + H2O → ITP + Ammonium  (cytosol)
   Genes: none (spontaneous)

33. Adentylate kinase (ITP)
   AMP + ITP ⇌ ADP + IDP  (cytosol)
   Genes: WP_049836000.1

34. Nucleoside-triphosphatase (ITP), EC 3.6.1.5
   H2O + ITP → H+ + IDP + Phosphate  (cytosol)
   Genes: WP_049835566.1

35. Nucleoside triphosphate pyrophosphorylase (itp), EC 3.6.1.8
   H2O + ITP → H+ + IMP + Diphosphate  (cytosol)
   Genes: WP_049835876.1

36. Cytosine deaminase, EC 3.5.4.1
   Cytosine + H+ + H2O → Ammonium + Uracil  (cytosol)
   Genes: WP_049833836.1

37. Cytidylate kinase (CMP), EC 2.7.4.25
   ATP + CMP ⇌ ADP + CDP  (cytosol)
   Genes: WP_049835240.1

38. Nucleoside-diphosphate kinase (ATP:CDP), EC 2.7.4.6
   ATP + CDP ⇌ ADP + CTP  (cytosol)
   Genes: WP_049834682.1

39. Nucleoside-triphosphatase (CTP), EC 3.6.1.5
   CTP + H2O → CDP + H+ + Phosphate  (cytosol)
   Genes: WP_049835566.1

40. Ribonucleoside-diphosphate reductase (CDP), EC 1.17.4.1
   CDP + Reduced thioredoxin → DCDP + H2O + Oxidized thioredoxin  (cytosol)
   Genes: WP_049833541.1 or WP_049834505.1 or WP_049835742.1 or WP_049835894.1

41. Cytidylate kinase (dCMP), EC 2.7.4.25
   ATP + DCMP ⇌ ADP + DCDP  (cytosol)
   Genes: WP_049835240.1

42. Nucleoside-diphosphate kinase (ATP:dCDP), EC 2.7.4.6
   ATP + DCDP ⇌ ADP + DCTP  (cytosol)
   Genes: WP_049834682.1

43. DCTP deaminase, EC 3.5.4.13
   DCTP + H+ + H2O → DUTP + Ammonium  (cytosol)
   Genes: WP_049834712.1

44. DUTP diphosphatase, EC 3.6.1.23
   DUTP + H2O → DUMP + H+ + Diphosphate  (cytosol)
   Genes: WP_049833512.1

45. 5'-nucleotidase (dUMP), EC 3.1.3.89
   DUMP + H2O → Deoxyuridine + Phosphate  (cytosol)
   Genes: WP_049834867.1 or WP_049835075.1 or WP_049835557.1

46. Deoxyuridine kinase (ATP:Deoxyuridine), EC 2.7.1.21
   ATP + Deoxyuridine → ADP + DUMP + H+  (cytosol)
   Genes: WP_049835178.1

47. Thymidylate synthase, EC 2.1.1.45
   DUMP + 5,10-Methylenetetrahydrofolate → 7,8-Dihydrofolate + DTMP  (cytosol)
   Genes: WP_049834518.1

48. DTMP kinase, EC 2.7.4.9
   ATP + DTMP ⇌ ADP + DTDP  (cytosol)
   Genes: WP_049835002.1

49. Nucleoside-diphosphate kinase (ATP:dTDP), EC 2.7.4.6
   ATP + DTDP ⇌ ADP + DTTP  (cytosol)
   Genes: WP_049834682.1

50. Nucleoside triphosphate pyrophosphorylase (dttp), EC 3.6.1.19
   DTTP + H2O → DTMP + H+ + Diphosphate  (cytosol)
   Genes: WP_049834702.1

51. 5'-nucleotidase (dTMP), EC 3.1.3.89
   DTMP + H2O → Phosphate + Thymidine  (cytosol)
   Genes: WP_049834867.1 or WP_049835075.1 or WP_049835557.1

52. Thymidine kinase (ATP:thymidine), EC 2.7.1.21
   ATP + Thymidine → ADP + DTMP + H+  (cytosol)
   Genes: WP_049835178.1

53. Uridylate kinase (dUMP), EC 2.7.4.9
   ATP + DUMP ⇌ ADP + DUDP  (cytosol)
   Genes: WP_049834275.1 or WP_049835240.1

54. Nucleoside-diphosphate kinase (ATP:dUDP), EC 2.7.4.6
   ATP + DUDP ⇌ ADP + DUTP  (cytosol)
   Genes: WP_049834682.1

55. Nucleoside triphosphate pyrophosphorylase (dctp), EC 3.6.1.65
   DCTP + H2O → DCMP + H+ + Diphosphate  (cytosol)
   Genes: WP_049833645.1 or WP_049834702.1

56. 5'-nucleotidase (dCMP), EC 3.1.3.89
   DCMP + H2O → Deoxycytidine + Phosphate  (cytosol)
   Genes: WP_049834867.1 or WP_049835075.1

57. Deoxycytidine deaminase, EC 3.5.4.5
   Deoxycytidine + H+ + H2O → Deoxyuridine + Ammonium  (cytosol)
   Genes: WP_049835105.1

58. Nucleoside triphosphate pyrophosphorylase (ctp), EC 3.6.1.8
   CTP + H2O → CMP + H+ + Diphosphate  (cytosol)
   Genes: WP_049833645.1 or WP_049834702.1

59. Ribonucleoside-triphosphate reductase (CTP) (flavodoxin)
   CTP + Flavodoxin (reduced) - obsolete → DCTP + H2O + Flavodoxin (oxidized) - obsolete  (cytosol)

60. Diguanylate cyclase
   2 GTP → 2 Diphosphate + Cyclic diguanosine monophosphate  (cytosol)
   Genes: WP_049833822.1 or WP_049834321.1 or WP_049834366.1 or WP_049834920.1 or WP_049836101.1 or WP_074202194.1 or WP_082166419.1

61. GTP amine hydrolysis (spontaneous)
   GTP + H+ + H2O → Ammonium + XTP  (cytosol)
   Genes: none (spontaneous)

62. Nucleoside triphosphate pyrophosphorylase (xtp), EC 3.6.1.66
   H2O + XTP → H+ + Diphosphate + Xanthosine 5'-phosphate  (cytosol)
   Genes: WP_049835876.1

63. Linear diguanylate phosphodiesterase
   H2O + 5-Phosphoguanylyl(3->5)guanosine → 2 GMP + H+  (cytosol)

64. Nucleoside-diphosphate kinase (ATP:GDP), EC 2.7.4.6
   ATP + GDP ⇌ ADP + GTP  (cytosol)
   Genes: WP_049834682.1

65. Nucleoside-diphosphate kinase (ATP:UDP), EC 2.7.4.6
   ATP + UDP ⇌ ADP + UTP  (cytosol)
   Genes: WP_049834682.1

66. Nucleoside triphosphate pyrophosphorylase (utp), EC 3.6.1.8
   H2O + UTP → H+ + Diphosphate + UMP  (cytosol)
   Genes: WP_049834702.1

67. Nicotinate-nucleotide adenylyltransferase, EC 2.7.7.18
   ATP + H+ + Nicotinate D-ribonucleotide ⇌ Deamino-NAD+ + Diphosphate  (cytosol)
   Genes: WP_082166469.1

68. 5'-nucleotidase (CMP), EC 3.1.3.91
   CMP + H2O → Cytidine + Phosphate  (cytosol)
   Genes: WP_049834867.1 or WP_049835075.1

69. Cytidine deaminase, EC 3.5.4.5
   Cytidine + H+ + H2O → Ammonium + Uridine  (cytosol)
   Genes: WP_049835105.1

70. 5'-nucleotidase (AMP), EC 3.1.3.5
   AMP + H2O → Adenosine + Phosphate  (cytosol)
   Genes: WP_049834867.1 or WP_049835075.1

71. Adenosine deaminase, EC 3.5.4.4
   Adenosine + H+ + H2O → Inosine + Ammonium  (cytosol)
   Genes: WP_049835102.1

72. Adenosine kinase, EC 2.7.1.74
   Adenosine + ATP → ADP + AMP + H+  (cytosol)
   Genes: WP_049836000.1

73. Nucleoside-triphosphatase (GTP), EC 3.6.5.6
   GTP + H2O → GDP + H+ + Phosphate  (cytosol)
   Genes: WP_049835566.1

74. Nucleoside triphosphate pyrophosphorylase (gtp), EC 3.6.1.8
   GTP + H2O → GMP + H+ + Diphosphate  (cytosol)
   Genes: WP_049834702.1 or WP_049835845.1

75. Nucleoside triphosphate pyrophosphorylase (atp), EC 3.6.1.8
   ATP + H2O → AMP + H+ + Diphosphate  (cytosol)
   Genes: WP_049834702.1

76. Ribonucleoside-diphosphate reductase (ADP), EC 1.17.4.1
   ADP + Reduced thioredoxin → DADP + H2O + Oxidized thioredoxin  (cytosol)
   Genes: WP_049833541.1 or WP_049834505.1 or WP_049835742.1 or WP_049835894.1

77. Deoxyadenylate kinase, EC 2.7.4.3
   ATP + DAMP ⇌ ADP + DADP  (cytosol)
   Genes: WP_049836000.1 or WP_074202310.1

78. Nucleoside-diphosphate kinase (ATP:dADP), EC 2.7.4.6
   ATP + DADP ⇌ ADP + DATP  (cytosol)
   Genes: WP_049834682.1

79. DATP amine hydrolysis (spontaneous)
   DATP + H+ + H2O → DITP + Ammonium  (cytosol)
   Genes: none (spontaneous)

80. Nucleoside triphosphate pyrophosphorylase (ditp), EC 3.6.1.66
   DITP + H2O → DIMP + H+ + Diphosphate  (cytosol)
   Genes: WP_049835876.1

81. 5'-nucleotidase (dIMP)
   DIMP + H2O → Deoxyinosine + Phosphate  (cytosol)
   Genes: WP_049834867.1

82. Nucleoside triphosphate pyrophosphorylase (datp), EC 3.6.1.19
   DATP + H2O → DAMP + H+ + Diphosphate  (cytosol)
   Genes: WP_049834702.1

83. 5'-nucleotidase (dAMP), EC 3.1.3.89
   DAMP + H2O → Deoxyadenosine + Phosphate  (cytosol)
   Genes: WP_049834867.1 or WP_049835075.1

84. Deoxyadenosine deaminase, EC 3.5.4.4
   Deoxyadenosine + H+ + H2O → Deoxyinosine + Ammonium  (cytosol)
   Genes: WP_049835102.1

85. Ribonucleoside-diphosphate reductase (GDP), EC 1.17.4.1
   GDP + Reduced thioredoxin → DGDP + H2O + Oxidized thioredoxin  (cytosol)
   Genes: WP_049833541.1 or WP_049834505.1 or WP_049835742.1 or WP_049835894.1

86. Deoxyguanylate kinase (dGMP:ATP), EC 2.7.4.8
   ATP + DGMP ⇌ ADP + DGDP  (cytosol)
   Genes: WP_049834333.1

87. Nucleoside-diphosphate kinase (ATP:dGDP), EC 2.7.4.6
   ATP + DGDP ⇌ ADP + DGTP  (cytosol)
   Genes: WP_049834682.1

88. Nucleoside triphosphate pyrophosphorylase (dgtp), EC 3.6.1.19
   DGTP + H2O → DGMP + H+ + Diphosphate  (cytosol)
   Genes: WP_049834702.1 or WP_049835845.1

89. 5'-nucleotidase (dGMP), EC 3.1.3.89
   DGMP + H2O → Deoxyguanosine + Phosphate  (cytosol)
   Genes: WP_049834867.1 or WP_049835075.1

90. Nucleoside triphosphate tripolyhydrolase, EC 3.1.5.1
   DGTP + H2O → Deoxyguanosine + Inorganic triphosphate  (cytosol)
   Genes: WP_049834723.1

91. Ribonucleoside-diphosphate reductase (UDP), EC 1.17.4.1
   Reduced thioredoxin + UDP → DUDP + H2O + Oxidized thioredoxin  (cytosol)
   Genes: WP_049833541.1 or WP_049834505.1 or WP_049835742.1 or WP_049835894.1

Genes: WP_049835102.1, WP_049834919.1, WP_049836000.1, WP_049833735.1, WP_049835798.1, WP_049833836.1, WP_049835105.1, WP_049835240.1, WP_074202310.1, WP_049834712.1, WP_049834333.1, WP_049833822.1, WP_049834321.1, WP_049834366.1, WP_049834920.1, WP_049836101.1, WP_074202194.1, WP_082166419.1, WP_049835002.1, WP_049835178.1, WP_049833486.1, WP_049835104.1, WP_049833512.1, WP_049833852.1, WP_049834309.1, WP_049834512.1, WP_049834185.1, WP_049833531.1, WP_049833532.1, WP_049834763.1, WP_049834682.1, WP_082166469.1, WP_049834867.1, WP_049835075.1, WP_049835557.1, WP_049835566.1, WP_049834702.1, WP_049835845.1, WP_049835876.1, WP_049833645.1, WP_049834723.1, WP_049833478.1, WP_049833541.1, WP_049834505.1, WP_049835742.1, WP_049835894.1, WP_049834518.1, WP_049834275.1, WP_049835101.1